A KEGG organism pathway
Organism: Burkholderia diffusa (Prokaryotes > Bacteria > Betaproteobacteria > Burkholderia)
The steps and any description are KEGG's general ones. This genome's genes are matched to them by orthology.

Reactions:
Androstenedione => Androsta-1,4-diene-3,17-dione. Androstenedione + Acceptor <=> Androsta-1,4-diene-3,17-dione + Reduced acceptor (R09884, EC 1.3.99.4). Catalysed by 3-oxosteroid 1-dehydrogenase: WI26_21365.
Androsta-1,4-diene-3,17-dione => 9alpha-Hydroxyandrosta-1,4-diene-3,17-dione. Androsta-1,4-diene-3,17-dione + 2 Reduced ferredoxin + 2 H+ + Oxygen <=> 9alpha-Hydroxyandrosta-1,4-diene-3,17-dione + 2 Oxidized ferredoxin + H2O (R09860, EC 1.14.15.30). Catalysed by 3-ketosteroid 9alpha-monooxygenase subunit A: WI26_21190, WI26_21235; 3-ketosteroid 9alpha-monooxygenase subunit B: WI26_21355.
3-Hydroxy-9,10-secoandrosta-1,3,5(10)-triene-9,17-dione => 3,4-Dihydroxy-9,10-secoandrosta-1,3,5(10)-triene-9,17-dione. 3-Hydroxy-9,10-secoandrosta-1,3,5(10)-triene-9,17-dione + Reduced FMN + Oxygen <=> 3,4-Dihydroxy-9,10-secoandrosta-1,3,5(10)-triene-9,17-dione + FMN + H2O (R09819, EC 1.14.14.12). Catalysed by 3-hydroxy-9,10-secoandrosta-1,3,5(10)-triene-9,17-dione monooxygenase: WI26_21370.
3,4-Dihydroxy-9,10-secoandrosta-1,3,5(10)-triene-9,17-dione => 3-Hydroxy-5,9,17-trioxo-4,5:9,10-disecoandrosta-1(10),2-dien-4-oate. 3,4-Dihydroxy-9,10-secoandrosta-1,3,5(10)-triene-9,17-dione + Oxygen <=> 3-Hydroxy-5,9,17-trioxo-4,5:9,10-disecoandrosta-1(10),2-dien-4-oate (R04597, EC 1.13.11.25). Catalysed by 3,4-dihydroxy-9,10-secoandrosta-1,3,5(10)-triene-9,17-dione 4,5-dioxygenase: WI26_21320.
3-Hydroxy-5,9,17-trioxo-4,5:9,10-disecoandrosta-1(10),2-dien-4-oate => 3-[(3aS,4S,7aS)-7a-Methyl-1,5-dioxo-octahydro-1H-inden-4-yl]propanoate. 3-Hydroxy-5,9,17-trioxo-4,5:9,10-disecoandrosta-1(10),2-dien-4-oate + H2O <=> 3-[(3aS,4S,7aS)-7a-Methyl-1,5-dioxo-octahydro-1H-inden-4-yl]propanoate + (2Z,4Z)-2-Hydroxyhexa-2,4-dienoate (R09883, EC 3.7.1.17). Catalysed by 4,5:9,10-diseco-3-hydroxy-5,9,17-trioxoandrosta-1(10),2-diene-4-oate hydrolase: WI26_21125.
3-[(3aS,4S,7aS)-7a-Methyl-1,5-dioxo-octahydro-1H-inden-4-yl]propanoate => 3-[(3aS,4S,7aS)-7a-Methyl-1,5-dioxo-octahydro-1H-inden-4-yl]propanoyl-CoA. ATP + 3-[(3aS,4S,7aS)-7a-Methyl-1,5-dioxo-octahydro-1H-inden-4-yl]propanoate + CoA <=> AMP + Diphosphate + 3-[(3aS,4S,7aS)-7a-Methyl-1,5-dioxo-octahydro-1H-inden-4-yl]propanoyl-CoA (R10769, EC 6.2.1.41). Catalysed by HIP---CoA ligase: WI26_21165, WI26_21350.
Testosterone => Androstenedione. Testosterone + NAD+ <=> Androstenedione + NADH + H+ (R01836, EC 1.1.1.51). Catalysed by 3(or 17)beta-hydroxysteroid dehydrogenase: WI26_20980.
Testosterone => Androstenedione. Testosterone + NADP+ <=> Androstenedione + NADPH + H+ (R01838, EC 1.1.1.51). Catalysed by 3(or 17)beta-hydroxysteroid dehydrogenase: WI26_20980.
Epiandrosterone => 5alpha-Androstane-3,17-dione. Epiandrosterone + NAD+ <=> 5alpha-Androstane-3,17-dione + NADH + H+ (R09956, EC 1.1.1.51). Catalysed by 3(or 17)beta-hydroxysteroid dehydrogenase: WI26_20980.
5alpha-Androstane-3,17-dione => Androstenedione. 5alpha-Androstane-3,17-dione + Acceptor <=> Androstenedione + Reduced acceptor (R01834, EC 1.3.99.5). Catalysed by 3-oxo-5alpha-steroid 4-dehydrogenase: WI26_20960.
Dehydroepiandrosterone => 5-Androstene-3,17-dione. Dehydroepiandrosterone + NAD+ <=> 5-Androstene-3,17-dione + NADH + H+ (R09957, EC 1.1.1.51). Catalysed by 3(or 17)beta-hydroxysteroid dehydrogenase: WI26_20980.
5-Androstene-3,17-dione <=> Androstenedione (R09955, EC 5.3.3.1). Catalysed by steroid Delta-isomerase: WI26_26300.

Name of this pathway: Steroid degradation - Burkholderia diffusa
KEGG pathway bdf00984
Class: Metabolism > Xenobiotics biodegradation and metabolism
